FOXC2: predicted functional interactions
Reactome functional interaction network. Organism: Homo sapiens.

- FOXC2 has a predicted functional interaction (classifier score) with FOXL1 (0.90), HDAC2 (0.89), PIN1 (0.89), SMARCA5 (0.89).